A KEGG organism pathway
Organism: Homarus americanus (American lobster) (Eukaryotes > Animals > other Arthropods > Crustaceans)
Projected from a reference pathway through KEGG orthologs, so not all of it need apply to this organism.

[Reaction sequence 1]
1. L-Glutamate => 4-Aminobutanoate. L-Glutamate <=> 4-Aminobutanoate + CO2 (R00261, EC 4.1.1.15). Catalysed by glutamate decarboxylase: Gad1 (121861998).
2. 4-Aminobutanoate <=> Succinate semialdehyde. 4-Aminobutanoate + 2-Oxoglutarate <=> Succinate semialdehyde + L-Glutamate (R01648, EC 2.6.1.19). Catalysed by 4-aminobutyrate aminotransferase / (S)-3-amino-2-methylpropionate transaminase: Gabat (121872008).
3. Succinate semialdehyde => Succinate. Succinate semialdehyde + NAD+ + H2O <=> Succinate + NADH + H+ (R00713, EC 1.2.1.24). Catalysed by succinate-semialdehyde dehydrogenase: Ssadh (121858314), 121879299.

[Reaction sequence 2 (genes listed for only part of it)]
1. Acetyl-CoA <=> Acetoacetyl-CoA. 2 Acetyl-CoA <=> CoA + Acetoacetyl-CoA (R00238, EC 2.3.1.9). Catalysed by acetyl-CoA C-acetyltransferase: Acat1 (121873147), Acat2 (121878039).
2. Acetoacetyl-CoA + Acetyl-CoA => (S)-3-Hydroxy-3-methylglutaryl-CoA. (S)-3-Hydroxy-3-methylglutaryl-CoA + CoA <=> Acetyl-CoA + H2O + Acetoacetyl-CoA (R01978, EC 2.3.3.10). Catalysed by hydroxymethylglutaryl-CoA synthase: 121858226.
3. (S)-3-Hydroxy-3-methylglutaryl-CoA => Acetoacetate + Acetyl-CoA. (S)-3-Hydroxy-3-methylglutaryl-CoA <=> Acetyl-CoA + Acetoacetate (R01360, EC 4.1.3.4). Catalysed by hydroxymethylglutaryl-CoA lyase: 121854497.
4. Acetoacetate <=> (R)-3-Hydroxybutanoate. (R)-3-Hydroxybutanoate + NAD+ <=> Acetoacetate + NADH + H+ (R01361, EC 1.1.1.30). Catalysed by 3-hydroxybutyrate dehydrogenase: 121858352, 121858740, 121866996, 121867315, 121872720, 121874992, 121878121.
5. From the product of step 3: Acetoacetate => Acetone. Reaction R01366. No gene is listed for this step.

[Further reactions]
  Acetoacetate <=> Acetoacetyl-CoA. Succinyl-CoA + Acetoacetate <=> Succinate + Acetoacetyl-CoA (R00410, EC 2.8.3.5). Catalysed by 3-oxoacid CoA-transferase: SCOT (121869033).
  Acetoacetate => Acetoacetyl-CoA. ATP + Acetoacetate + CoA <=> AMP + Diphosphate + Acetoacetyl-CoA (R01357, EC 6.2.1.16). Catalysed by acetoacetyl-CoA synthetase: 121873002.
  Butanoyl-CoA => Crotonoyl-CoA. Butanoyl-CoA + FAD <=> FADH2 + Crotonoyl-CoA (R01175, EC 1.3.8.1). Catalysed by butyryl-CoA dehydrogenase: Arc42 (121870987).
  Butanoic acid => Butanoyl-CoA. ATP + Butanoic acid + CoA <=> AMP + Diphosphate + Butanoyl-CoA (R01176, EC 6.2.1.2). Catalysed by medium-chain acyl-CoA synthetase: 121870381.
  Crotonoyl-CoA <=> (S)-3-Hydroxybutanoyl-CoA. (S)-3-Hydroxybutanoyl-CoA <=> Crotonoyl-CoA + H2O (R03026, EC 4.2.1.17). Catalysed by enoyl-CoA hydratase: Echs1 (121868291); enoyl-CoA hydratase / long-chain 3-hydroxyacyl-CoA dehydrogenase: Mtpalpha (121879971).
  (S)-3-Hydroxybutanoyl-CoA <=> Acetoacetyl-CoA. (S)-3-Hydroxybutanoyl-CoA + NAD+ <=> Acetoacetyl-CoA + NADH + H+ (R01975, EC 1.1.1.35). Catalysed by 3-hydroxyacyl-CoA dehydrogenase: 121874871.
  2-Oxoglutarate => 2-Hydroxyglutarate. 2-Hydroxyglutarate + FAD <=> 2-Oxoglutarate + FADH2 (R03534, EC 1.1.99.2). Catalysed by 2-hydroxyglutarate dehydrogenase: L2HGDH (121876086).

Name of this pathway: Butanoate metabolism - Homarus americanus (American lobster)
KEGG pathway hame00650
Class: Metabolism > Carbohydrate metabolism

[Modules complete in this genome]
  GABA (gamma-Aminobutyrate) shunt (M00027)
